1-deoxy-D-xylulose 5-phosphate biosynthesis in Kangsaoukella pontilimi

Class: Metabolic intermediate biosynthesis. Proteins placed by automatic annotation (unreviewed entries).

Sub-pathway: 1-deoxy-D-xylulose 5-phosphate from D-glyceraldehyde 3-phosphate and pyruvate
Step 1 of 1: 1-deoxy-D-xylulose-5-phosphate synthase (EC 2.2.1.7). Genes: dxs (GQ651_18150, A0A7C9MCY3), dxs (GQ651_10925, A0A7C9N0V5)
  D-glyceraldehyde 3-phosphate + pyruvate + H(+) = 1-deoxy-D-xylulose 5-phosphate + CO2 [RHEA:12605]
